Organism: Eucalyptus grandis
Source: MapMan bin assignment (PLAZA 5.0)

Component (2):
LOC104433862, Eucgr.B03714

Component (1):
- LOC104424939 (nuclear cap-binding protein subunit 2)

MapMan bin: RNA processing > RNA 5'-end capping > CBP80-CBP20 mRNA Cap-Binding complex (CBC)
Identifier: 16.1.3
Parent bin: RNA processing > RNA 5'-end capping
Child terms with annotated genes: RNA processing > RNA 5'-end capping > CBP80-CBP20 mRNA Cap-Binding complex (CBC) > component CBP80 (2); RNA processing > RNA 5'-end capping > CBP80-CBP20 mRNA Cap-Binding complex (CBC) > component CBP20 (1)
